Pathway: Propanoate metabolism - Corynebacterium sanguinis
KEGG pathway csan00640
Organism: Corynebacterium sanguinis (Prokaryotes > Bacteria > Actinomycetota > Corynebacterium)
Genes are placed on KEGG's reference pathway by orthology. The organism may not use every step.
Class: Metabolism > Carbohydrate metabolism

Reactions:
* Propanoyl-CoA <=> Propenoyl-CoA. Propanoyl-CoA + Oxygen <=> Propenoyl-CoA + Hydrogen peroxide (R12356, EC 1.3.3.6). Catalysed by acyl-CoA oxidase: E3227_07355.
* Propenoyl-CoA <=> 3-Hydroxypropionyl-CoA. 3-Hydroxypropionyl-CoA <=> Propenoyl-CoA + H2O (R03045, EC 4.2.1.17). Catalysed by enoyl-CoA hydratase: E3227_00370.
* 3-Oxopropanoate => Acetyl-CoA. 3-Oxopropanoate + CoA + NAD+ <=> Acetyl-CoA + CO2 + NADH + H+ (R00705, EC 1.2.1.18, 1.2.1.27). Catalysed by malonate-semialdehyde dehydrogenase (acetylating) / methylmalonate-semialdehyde dehydrogenase: E3227_00355.
* 3-Oxopropanoate => Acetyl-CoA. 3-Oxopropanoate + CoA + NADP+ <=> Acetyl-CoA + CO2 + NADPH + H+ (R00706, EC 1.2.1.18). Catalysed by malonate-semialdehyde dehydrogenase (acetylating) / methylmalonate-semialdehyde dehydrogenase: E3227_00355.
* Propanoyl-CoA => (S)-Methylmalonyl-CoA. ATP + Propanoyl-CoA + HCO3- <=> ADP + Orthophosphate + (S)-Methylmalonyl-CoA (R01859, EC 6.4.1.3). Catalysed by acetyl-CoA/propionyl-CoA/long-chain acyl-CoA carboxylase, biotin carboxylase, biotin carboxyl carrier protein: E3227_01780; propionyl-CoA/long-chain acyl-CoA carboxylase carboxyl transferase subunit: E3227_01630, E3227_01750; acyl-CoA carboxylase epsilon subunit: E3227_01755.
* Oxaloacetate + Propanoyl-CoA <=> 2-Methylcitrate. 2-Methylcitrate + CoA <=> Propanoyl-CoA + Oxaloacetate + H2O (R00931, EC 2.3.3.5). Catalysed by 2-methylcitrate synthase: E3227_01795.
* 2-Methylcitrate => (Z)-But-2-ene-1,2,3-tricarboxylate. 2-Methylcitrate <=> (Z)-But-2-ene-1,2,3-tricarboxylate + H2O (R04424, EC 4.2.1.79). Catalysed by 2-methylcitrate dehydratase: E3227_01805.
* (Z)-But-2-ene-1,2,3-tricarboxylate <=> (2S,3R)-3-Hydroxybutane-1,2,3-tricarboxylate. (2S,3R)-3-Hydroxybutane-1,2,3-tricarboxylate <=> (Z)-But-2-ene-1,2,3-tricarboxylate + H2O (R04425, EC 4.2.1.99). Catalysed by aconitate hydratase A / 2-methylisocitrate dehydratase: acnA (E3227_09220).
* (2S,3R)-3-Hydroxybutane-1,2,3-tricarboxylate <=> Succinate. (2S,3R)-3-Hydroxybutane-1,2,3-tricarboxylate <=> Pyruvate + Succinate (R00409, EC 4.1.3.30). Catalysed by isocitrate/methylisocitrate lyase: aceA (E3227_04400); methylisocitrate lyase: prpB (E3227_01800).
* Propanoyl phosphate <=> Propanoyl-CoA. Propanoyl-CoA + Orthophosphate <=> Propanoyl phosphate + CoA (R00921, EC 2.3.1.8). Catalysed by phosphate acetyltransferase: E3227_05290.
* Enzyme N6-(dihydrolipoyl)lysine => Enzyme N6-(lipoyl)lysine. Enzyme N6-(dihydrolipoyl)lysine + NAD+ <=> Enzyme N6-(lipoyl)lysine + NADH + H+ (R07618, EC 1.8.1.4). Catalysed by dihydrolipoyl dehydrogenase: lpdA (E3227_02945).
* Propanoate <=> Propanoyl phosphate. ATP + Propanoate <=> ADP + Propanoyl phosphate (R01353, EC 2.7.2.1). Catalysed by acetate kinase: E3227_05295.
* Propenoyl-CoA => Propanoyl-CoA. Propanoyl-CoA + NADP+ <=> Propenoyl-CoA + NADPH + H+ (R00919, EC 1.3.1.-). Catalysed by acrylyl-CoA reductase (NADPH): E3227_04305.
* Acetyl-CoA => Malonyl-CoA. ATP + Acetyl-CoA + HCO3- <=> ADP + Orthophosphate + Malonyl-CoA (R00742, EC 6.4.1.2). Catalysed by acetyl-CoA/propionyl-CoA/long-chain acyl-CoA carboxylase, biotin carboxylase, biotin carboxyl carrier protein: E3227_01780.
* (S)-Methylmalonate semialdehyde => Propanoyl-CoA. (S)-Methylmalonate semialdehyde + CoA + NAD+ <=> Propanoyl-CoA + CO2 + NADH + H+ (R00935, EC 1.2.1.27). Catalysed by malonate-semialdehyde dehydrogenase (acetylating) / methylmalonate-semialdehyde dehydrogenase: E3227_00355.
* 2-Hydroxybutanoic acid <=> 2-Oxobutanoate. 2-Hydroxybutanoic acid + NAD+ <=> 2-Oxobutanoate + NADH + H+ (R01000, EC 1.1.1.27). Catalysed by L-lactate dehydrogenase: E3227_10625.
* Hydroxyacetone => Propane-1,2-diol. Propane-1,2-diol + NAD+ <=> Hydroxyacetone + NADH + H+ (R10717, EC 1.1.1.6). Catalysed by glycerol dehydrogenase: E3227_04285.
* (S)-Lactaldehyde <=> Methylglyoxal. (S)-Lactaldehyde + NAD+ <=> Methylglyoxal + NADH + H+ (R10715, EC 1.1.1.6). Catalysed by glycerol dehydrogenase: E3227_04285.

Modules complete in this genome:
* Methylcitrate cycle (M00982)
